Organism: Chlorobium ferrooxidans DSM 13031. Proteins placed by automatic annotation (unreviewed entries).

Sub-pathway: CMP-3-deoxy-D-manno-octulosonate from 3-deoxy-D-manno-octulosonate and CTP
Step 1 of 1: 3-deoxy-manno-octulosonate cytidylyltransferase (EC 2.7.7.38). Genes: kdsB (CferDRAFT_2095, Q0YUE3)
  3-deoxy-alpha-D-manno-oct-2-ulosonate + CTP = CMP-3-deoxy-beta-D-manno-octulosonate + diphosphate [RHEA:23448]

Pathway: CMP-3-deoxy-D-manno-octulosonate biosynthesis (nucleotide-sugar biosynthesis) in Chlorobium ferrooxidans DSM 13031.
